Na+-translocating NADH dehydrogenase in Aquimarina AD10

Genome GCF_003443715.1 (Bacteroidota); 6 of 7 orthologous groups present.

- NqrA, Na+-transporting NADH:ubiquinone oxidoreductase, subunit NqrA (COG1726; EC 7.2.1.1): D1816_RS10870 (WP_118502811.1, 451 aa)
  a ubiquinone + n Na(+)(in) + NADH + H(+) = a ubiquinol + n Na(+)(out) + NAD(+)
- NqrB, Na+-transporting NADH:ubiquinone oxidoreductase, subunit NqrB (COG1805; EC 7.2.1.1): D1816_RS10865 (WP_066313552.1, 414 aa)
  a ubiquinone + n Na(+)(in) + NADH + H(+) = a ubiquinol + n Na(+)(out) + NAD(+)
- NqrC, Na+-transporting NADH:ubiquinone oxidoreductase, subunit NqrC (COG2869; EC 7.2.1.1): D1816_RS10860 (WP_066313549.1, 251 aa)
  a ubiquinone + n Na(+)(in) + NADH + H(+) = a ubiquinol + n Na(+)(out) + NAD(+)
- NqrD, Na+-transporting NADH:ubiquinone oxidoreductase, subunit NqrD (COG1347; EC 7.2.1.1): D1816_RS10855 (WP_066313546.1, 230 aa)
  a ubiquinone + n Na(+)(in) + NADH + H(+) = a ubiquinol + n Na(+)(out) + NAD(+)
- NqrE, Na+-transporting NADH:ubiquinone oxidoreductase, subunit NqrE (COG2209; EC 7.2.1.1): D1816_RS10850 (WP_066313544.1, 238 aa)
  a ubiquinone + n Na(+)(in) + NADH + H(+) = a ubiquinol + n Na(+)(out) + NAD(+)
- NqrF, Na+-transporting NADH:ubiquinone oxidoreductase, subunit NqrF (COG2871; EC 7.2.1.1): D1816_RS10845 (WP_066313542.1, 435 aa)
  a ubiquinone + n Na(+)(in) + NADH + H(+) = a ubiquinol + n Na(+)(out) + NAD(+)
Not found in this genome: NqrM (COG2991)
